Glycogen biosynthesis in Georgenia muralis

Class: Glycan biosynthesis. Proteins placed by automatic annotation (unreviewed entries).

Member: glucose-1-phosphate adenylyltransferase (EC 2.7.7.27). Genes: glgC (EDD32_2563, A0A3N4Z7V8)
  alpha-D-glucose 1-phosphate + ATP + H(+) = ADP-alpha-D-glucose + diphosphate [RHEA:12120]
Member: maltokinase (EC 2.7.1.175). Genes: EDD32_0182 (A0A3N4Z3X3)
  D-maltose + ATP = alpha-maltose 1-phosphate + ADP + H(+) [RHEA:31915]
Other members. Genes: glgB (EDD32_0183, A0A3N5A1L1)
